MapMan bin: Protein modification > S-nitrosylation > protein-S-nitrosothiol reductase (TRX5)
Species: Petunia axillaris
Database: MapMan bin assignment (PLAZA 5.0)
Identifier: 18.7.2
Parent bin: Protein modification > S-nitrosylation

Genes assigned to this bin (3):
- Peaxi162Scf00189g00118
- Peaxi162Scf00189g00119
- Peaxi162Scf00084g01116
